Lipoprotein biosynthesis (diacylglyceryl transfer) in Methylobacterium haplocladii

Class: Protein modification. Proteins placed by automatic annotation (unreviewed entries).

Member: phosphatidylglycerol--prolipoprotein diacylglyceryl transferase (EC 2.5.1.145). Genes: lgt (MHA02_28210, A0A512IRV1)
  L-cysteinyl-[prolipoprotein] + a 1,2-diacyl-sn-glycero-3-phospho-(1'-sn-glycerol) = an S-1,2-diacyl-sn-glyceryl-L-cysteinyl-[prolipoprotein] + sn-glycerol 1-phosphate + H(+) [RHEA:56712]
